Organism: Cytobacillus praedii. Proteins placed by automatic annotation (unreviewed entries).

Sub-pathway: FAD from FMN
Step 1 of 1: FAD synthase (EC 2.7.7.2). Genes: E0Y62_09535 (A0A4R1B0M1)
  FMN + ATP + H(+) = FAD + diphosphate [RHEA:17237]
Step 1 of 1: FAD synthase (EC 2.7.7.2); riboflavin kinase (EC 2.7.1.26). Genes: ribF (E0Y62_01550, A0A4R1B6H3)
  FMN + ATP + H(+) = FAD + diphosphate [RHEA:17237]
  riboflavin + ATP = FMN + ADP + H(+) [RHEA:14357]

Pathway: FAD biosynthesis (cofactor biosynthesis) in Cytobacillus praedii.
